One subsystem of EMBL GEMs Facklamia miroungae ATCC BAA 466, a genome-scale metabolic model of Facklamia miroungae ATCC BAA 466: 4 reactions and 1 gene.
The model file names no subsystems; reactions are grouped by the subsystem or pathway that their identifiers have in BiGG, VMH, KEGG or MetaCyc, so a group may be only a fragment of its pathway.

- H2O + Two disacharide linked murein units, tetrapeptide corsslinked tetrapeptide (A2pm->D-ala) (middle of chain) => Two linked disacharide tetrapeptide murein units (uncrosslinked, middle of chain) in the periplasm. Murein D,D-endopeptidase (murein4px4p) (periplasm), no gene assigned.
- Two linked disacharide tetrapeptide and tripeptide murein units (uncrosslinked, middle of chain) => N-Acetyl-D-glucosamine(anhydrous)N-Acetylmuramyl-tripeptide + N-Acetyl-D-glucosamine(anhydrous)N-Acetylmuramyl-tetrapeptide in the periplasm. Murein lytic transglycosylase (murein4p3p) (periplasm), encoded by WP_090290523.1.
- N-Acetyl-D-glucosamine(anhydrous)N-Acetylmuramyl-tripeptide + H2O => L-alanine-D-glutamate-meso-2,6-diaminoheptanedioate + N-Acetyl-D-glucosamine(anhydrous)N-Acetylmuramic acid in the periplasm. N-Acetyl-D-glucosamine(anhydrous)N-Acetylmuramyl-tripeptide amidase (periplasm), no gene assigned.
- N-Acetyl-D-glucosamine(anhydrous)N-Acetylmuramyl-tetrapeptide + H2O => L-alanine-D-glutamate-meso-2,6-diaminoheptanedioate-D-alanine + N-Acetyl-D-glucosamine(anhydrous)N-Acetylmuramic acid in the periplasm. N-Acetyl-D-glucosamine(anhydrous)N-Acetylmuramyl-tetrapeptide amidase (periplasm), no gene assigned.

Subsystem: Murein Recycling